Organism: Populus trichocarpa
Source: MapMan bin assignment (PLAZA 5.0)

Genes assigned to this bin (5):
- LOC112325287 (60S ribosomal protein L9-like)
- LOC7455012 (60S ribosomal protein L9)
- LOC7455017 (60S ribosomal protein L9)
- LOC7490730 (60S ribosomal protein L9)
- LOC7490733 (60S ribosomal protein L9)

MapMan bin: Protein biosynthesis > ribosome biogenesis > large ribosomal subunit (LSU) > LSU proteome > component RPL9
Identifier: 17.1.2.1.8
Parent bin: Protein biosynthesis > ribosome biogenesis > large ribosomal subunit (LSU) > LSU proteome
